DTMP biosynthesis via salvage pathway in Saimiri boliviensis boliviensis

Class: Pyrimidine metabolism. Proteins placed by automatic annotation (unreviewed entries).

Sub-pathway: dTMP from thymine
Step 1 of 2: thymidine phosphorylase (EC 2.4.2.4); pyrimidine-nucleoside phosphorylase (EC 2.4.2.2). Genes: ENSSBOG00000035212.1 (A0A2K6V258)
  thymidine + phosphate = 2-deoxy-alpha-D-ribose 1-phosphate + thymine [RHEA:16037]
